Organism: Paenalkalicoccus suaedae. Proteins placed by automatic annotation (unreviewed entries).

Sub-pathway: (S)-malate from fumarate
Step 1 of 1: fumarate hydratase (EC 4.2.1.2). Genes: fumC (FLK61_31105, A0A859FCU0)
  (S)-malate = fumarate + H2O [RHEA:12460]

Sub-pathway: oxaloacetate from (S)-malate (quinone route)
Step 1 of 1: malate dehydrogenase (quinone) (EC 1.1.5.4). Genes: mqo (FLK61_41080, A0A859FJL4)
  (S)-malate + a quinone = a quinol + oxaloacetate [RHEA:46012]

Sub-pathway: isocitrate from oxaloacetate
Step 1 of 2: citrate synthase (unknown stereospecificity) (EC 2.3.3.16); citrate (Si)-synthase (EC 2.3.3.1). Genes: citZ (FLK61_35820, A0A859FFA5)
  oxaloacetate + acetyl-CoA + H2O = citrate + CoA + H(+) [RHEA:16845]
Step 2 of 2: aconitate hydratase (EC 4.2.1.3). Genes: acnA (FLK61_32020, A0A859FGK1)
  citrate = D-threo-isocitrate [RHEA:10336]

Sub-pathway: succinate from succinyl-CoA (ligase route)
Step 1 of 1: succinate--CoA ligase (ADP-forming) (EC 6.2.1.5); succinate--CoA ligase (GDP-forming) (EC 6.2.1.4). Genes: sucD (FLK61_32640, A0A859FES7), sucC (FLK61_32645, A0A859FFJ3)
  succinate + ATP + CoA = succinyl-CoA + ADP + phosphate [RHEA:17661]
  GTP + succinate + CoA = succinyl-CoA + GDP + phosphate [RHEA:22120]

Pathway: tricarboxylic acid cycle (carbohydrate metabolism) in Paenalkalicoccus suaedae.
